DUMP biosynthesis in Sulfuritalea hydrogenivorans sk43H

Class: Pyrimidine metabolism. Proteins placed by automatic annotation (unreviewed entries).

Sub-pathway: dUMP from dCTP (dUTP route)
Step 1 of 2: dCTP deaminase (EC 3.5.4.13). Genes: dcd (SUTH_03181, W0SHR5)
  dCTP + H2O + H(+) = dUTP + NH4(+) [RHEA:22680]
Step 2 of 2: dUTP diphosphatase (EC 3.6.1.23). Genes: dut (SUTH_01077, W0SD83)
  dUTP + H2O = dUMP + diphosphate + H(+) [RHEA:10248]
